# Valine, leucine and isoleucine degradation - Gordonia otitidis
KEGG pathway goi00280
Organism: Gordonia otitidis (Prokaryotes > Bacteria > Actinomycetota > Gordonia)
Projected from a reference pathway through KEGG orthologs, so not all of it need apply to this organism.
Class: Metabolism > Amino acid metabolism

Propanoyl-CoA metabolism, propanoyl-CoA => succinyl-CoA (module M00741, complete in this genome):
1. Propanoyl-CoA => (S)-Methylmalonyl-CoA. ATP + Propanoyl-CoA + HCO3- <=> ADP + Orthophosphate + (S)-Methylmalonyl-CoA (R01859, EC 6.4.1.3). Catalysed by acetyl-CoA/propionyl-CoA/long-chain acyl-CoA carboxylase, biotin carboxylase, biotin carboxyl carrier protein: LK459_01545; acetyl-CoA/propionyl-CoA carboxylase carboxyl transferase subunit: LK459_18885; propionyl-CoA/long-chain acyl-CoA carboxylase carboxyl transferase subunit: LK459_01515; acyl-CoA carboxylase epsilon subunit: LK459_01520.
2. (S)-Methylmalonyl-CoA <=> (R)-Methylmalonyl-CoA. (R)-Methylmalonyl-CoA <=> (S)-Methylmalonyl-CoA (R02765, EC 5.1.99.1). Catalysed by methylmalonyl-CoA/ethylmalonyl-CoA epimerase: mce (LK459_00935).
3. (R)-Methylmalonyl-CoA <=> Succinyl-CoA (R00833, EC 5.4.99.2). Catalysed by methylmalonyl-CoA mutase: scpA (LK459_21740), LK459_21745.

Leucine degradation, leucine => acetoacetate + acetyl-CoA (module M00036, partly present):
1. L-Leucine <=> 4-Methyl-2-oxopentanoate. L-Leucine + 2-Oxoglutarate <=> 4-Methyl-2-oxopentanoate + L-Glutamate (R01090, EC 2.6.1.42). Catalysed by branched-chain amino acid aminotransferase: LK459_19165.
2. 4-Methyl-2-oxopentanoate + Enzyme N6-(lipoyl)lysine => [Dihydrolipoyllysine-residue (2-methylpropanoyl)transferase] S-(3-methylbutanoyl)dihydrolipoyllysine. Reaction R07601 then R07602. No gene is listed for this step.
3. [Dihydrolipoyllysine-residue (2-methylpropanoyl)transferase] S-(3-methylbutanoyl)dihydrolipoyllysine => 3-Methylbutanoyl-CoA + Enzyme N6-(dihydrolipoyl)lysine. Reaction R04097. No gene is listed for this step.
4. Enzyme N6-(dihydrolipoyl)lysine => Enzyme N6-(lipoyl)lysine. Enzyme N6-(dihydrolipoyl)lysine + NAD+ <=> Enzyme N6-(lipoyl)lysine + NADH + H+ (R07618, EC 1.8.1.4). Catalysed by dihydrolipoyl dehydrogenase: lpdA (LK459_05940).
5. From the product of step 3: 3-Methylbutanoyl-CoA => 3-Methylcrotonyl-CoA. 3-Methylbutanoyl-CoA + FAD <=> 3-Methylcrotonyl-CoA + FADH2 (R04095, EC 1.3.8.7). Catalysed by acyl-CoA dehydrogenase: LK459_02340, LK459_09530, LK459_10790, LK459_14400, LK459_15425, LK459_17065, LK459_21030.
6. 3-Methylcrotonyl-CoA => 3-Methylglutaconyl-CoA. ATP + 3-Methylcrotonyl-CoA + HCO3- <=> ADP + Orthophosphate + 3-Methylglutaconyl-CoA (R04138, EC 6.4.1.4). Catalysed by 3-methylcrotonyl-CoA carboxylase alpha subunit: LK459_03755; 3-methylcrotonyl-CoA carboxylase beta subunit: LK459_03760.
7. 3-Methylglutaconyl-CoA <=> (S)-3-Hydroxy-3-methylglutaryl-CoA. Reaction R02085. No gene is listed for this step.
8. (S)-3-Hydroxy-3-methylglutaryl-CoA => Acetoacetate. Reaction R01360. No gene is listed for this step.

Further reactions:
* (S)-2-Methylbutanoyl-CoA => 2-Methylbut-2-enoyl-CoA. (S)-2-Methylbutanoyl-CoA + Acceptor <=> 2-Methylbut-2-enoyl-CoA + Reduced acceptor (R03172, EC 1.3.8.5, 1.3.8.7). Catalysed by acyl-CoA dehydrogenase: LK459_02340, LK459_09530, LK459_10790, LK459_14400, LK459_15425, LK459_17065, LK459_21030; short-chain 2-methylacyl-CoA dehydrogenase: LK459_03750.
* 2-Methylbut-2-enoyl-CoA => (2S,3S)-3-Hydroxy-2-methylbutanoyl-CoA. (2S,3S)-3-Hydroxy-2-methylbutanoyl-CoA <=> 2-Methylbut-2-enoyl-CoA + H2O (R04204, EC 4.2.1.17). Catalysed by enoyl-CoA hydratase: LK459_05410, LK459_18025; 3-hydroxyacyl-CoA dehydrogenase / enoyl-CoA hydratase / 3-hydroxybutyryl-CoA epimerase: LK459_10875.
* (2S,3S)-3-Hydroxy-2-methylbutanoyl-CoA <=> 2-Methylacetoacetyl-CoA. (2S,3S)-3-Hydroxy-2-methylbutanoyl-CoA + NAD+ <=> 2-Methylacetoacetyl-CoA + NADH + H+ (R04203, EC 1.1.1.35). Catalysed by 3-hydroxyacyl-CoA dehydrogenase / enoyl-CoA hydratase / 3-hydroxybutyryl-CoA epimerase: LK459_10875.
* 2-Methylacetoacetyl-CoA => Propanoyl-CoA + Acetyl-CoA. Propanoyl-CoA + Acetyl-CoA <=> CoA + 2-Methylacetoacetyl-CoA (R00927, EC 2.3.1.16). Catalysed by acetyl-CoA acyltransferase: LK459_04710, LK459_13640, LK459_13795.
* Acetyl-CoA <=> Acetoacetyl-CoA. 2 Acetyl-CoA <=> CoA + Acetoacetyl-CoA (R00238, EC 2.3.1.16, 2.3.1.9). Catalysed by acetyl-CoA C-acetyltransferase: LK459_00930, LK459_02595, LK459_04120, LK459_04700, LK459_10870, LK459_11070, LK459_13640, LK459_13795, LK459_13825, LK459_15280; acetyl-CoA acyltransferase: LK459_04710, LK459_13640, LK459_13795.
* 2-Methylpropanoyl-CoA => 2-Methylprop-2-enoyl-CoA. 2-Methylpropanoyl-CoA + Acceptor <=> 2-Methylprop-2-enoyl-CoA + Reduced acceptor (R02661, EC 1.3.8.5, 1.3.8.7). Catalysed by acyl-CoA dehydrogenase: LK459_02340, LK459_09530, LK459_10790, LK459_14400, LK459_15425, LK459_17065, LK459_21030; short-chain 2-methylacyl-CoA dehydrogenase: LK459_03750.
* 2-Methylprop-2-enoyl-CoA => (S)-3-Hydroxyisobutyryl-CoA. 2-Methylprop-2-enoyl-CoA + H2O <=> (S)-3-Hydroxyisobutyryl-CoA (R04224, EC 4.2.1.17). Catalysed by enoyl-CoA hydratase: LK459_05410, LK459_18025; 3-hydroxyacyl-CoA dehydrogenase / enoyl-CoA hydratase / 3-hydroxybutyryl-CoA epimerase: LK459_10875.
* (S)-3-Hydroxyisobutyrate <=> (S)-Methylmalonate semialdehyde. (S)-3-Hydroxyisobutyrate + NAD+ <=> (S)-Methylmalonate semialdehyde + NADH + H+ (R05066, EC 1.1.1.31). Catalysed by 3-hydroxyisobutyrate dehydrogenase: LK459_12585, mmsB (LK459_15155).
* (S)-Methylmalonate semialdehyde => Methylmalonate. (S)-Methylmalonate semialdehyde + NAD+ + H2O <=> Methylmalonate + NADH + H+ (R03869, EC 1.2.1.3). Catalysed by aldehyde dehydrogenase (NAD+): LK459_02720, LK459_13955, LK459_15330.
* 3-Methylcrotonyl-CoA <=> 3-Hydroxyisovaleryl-CoA. 3-Hydroxyisovaleryl-CoA <=> 3-Methylcrotonyl-CoA + H2O (R04137, EC 4.2.1.17). Catalysed by enoyl-CoA hydratase: LK459_05410, LK459_18025; 3-hydroxyacyl-CoA dehydrogenase / enoyl-CoA hydratase / 3-hydroxybutyryl-CoA epimerase: LK459_10875.
* Acetoacetate <=> Acetoacetyl-CoA. Succinyl-CoA + Acetoacetate <=> Succinate + Acetoacetyl-CoA (R00410, EC 2.8.3.5). Catalysed by 3-oxoacid CoA-transferase subunit A: LK459_04110; 3-oxoacid CoA-transferase subunit B: LK459_04105.
* Acetoacetate => Acetoacetyl-CoA. ATP + Acetoacetate + CoA <=> AMP + Diphosphate + Acetoacetyl-CoA (R01357, EC 6.2.1.16). Catalysed by acetoacetyl-CoA synthetase: LK459_03730.
* L-Valine <=> 3-Methyl-2-oxobutanoic acid. L-Valine + 2-Oxoglutarate <=> 3-Methyl-2-oxobutanoic acid + L-Glutamate (R01214, EC 2.6.1.42). Catalysed by branched-chain amino acid aminotransferase: LK459_19165.
* 2-Methyl-3-oxopropanoate => Propanoyl-CoA. 2-Methyl-3-oxopropanoate + CoA + NAD+ <=> Propanoyl-CoA + CO2 + NADH + H+ (R00922, EC 1.2.1.27). Catalysed by malonate-semialdehyde dehydrogenase (acetylating) / methylmalonate-semialdehyde dehydrogenase: LK459_03125, LK459_15145.
* L-Isoleucine <=> (S)-3-Methyl-2-oxopentanoic acid. L-Isoleucine + 2-Oxoglutarate <=> (S)-3-Methyl-2-oxopentanoic acid + L-Glutamate (R02199, EC 2.6.1.42). Catalysed by branched-chain amino acid aminotransferase: LK459_19165.
* L-3-Aminoisobutanoate <=> (S)-Methylmalonate semialdehyde. L-3-Aminoisobutanoate + 2-Oxoglutarate <=> (S)-Methylmalonate semialdehyde + L-Glutamate (R04188, EC 2.6.1.22). Catalysed by 4-aminobutyrate aminotransferase / (S)-3-amino-2-methylpropionate transaminase / 5-aminovalerate transaminase: gabT (LK459_14305).

Compounds on the reference map, across all species:
Acetyl-CoA; Thiamin diphosphate; Succinyl-CoA; Propanoyl-CoA; L-Leucine; 3-Methyl-2-oxobutanoic acid; Acetoacetate; L-Valine; 4-Methyl-2-oxopentanoate; Acetoacetyl-CoA; 2-Methyl-3-oxopropanoate; (S)-3-Hydroxy-3-methylglutaryl-CoA; L-Isoleucine; 2-Methylpropanoyl-CoA; (S)-3-Methyl-2-oxopentanoic acid; (S)-Methylmalonyl-CoA; (R)-3-Amino-2-methylpropanoate; (R)-Methylmalonyl-CoA; Methylmalonate; 3-Methylbutanoyl-CoA; 3-Methylcrotonyl-CoA; 3-Methylglutaconyl-CoA; L-3-Aminoisobutanoate; 2-Methylacetoacetyl-CoA; 2-Methylbut-2-enoyl-CoA; 2-Methylprop-2-enoyl-CoA; (2S,3S)-3-Hydroxy-2-methylbutanoyl-CoA; Branched chain fatty acid; 3-Hydroxyisovaleryl-CoA; (S)-3-Hydroxyisobutyryl-CoA; (S)-3-Hydroxyisobutyrate; (S)-Methylmalonate semialdehyde; Enzyme N6-(lipoyl)lysine; Enzyme N6-(dihydrolipoyl)lysine; 3-Methyl-1-hydroxybutyl-ThPP; [Dihydrolipoyllysine-residue (2-methylpropanoyl)transferase] S-(3-methylbutanoyl)dihydrolipoyllysine; 2-Methyl-1-hydroxypropyl-ThPP; [Dihydrolipoyllysine-residue (2-methylpropanoyl)transferase] S-(2-methylpropanoyl)dihydrolipoyllysine; 2-Methyl-1-hydroxybutyl-ThPP; [Dihydrolipoyllysine-residue (2-methylpropanoyl)transferase] S-(2-methylbutanoyl)dihydrolipoyllysine; (S)-2-Methylbutanoyl-CoA; 3-Hydroxyisovalerate

Modules complete in this genome:
* Propanoyl-CoA metabolism, propanoyl-CoA => succinyl-CoA (M00741)

Related pathways:
* Citrate cycle (TCA cycle); Pyrimidine metabolism; Valine, leucine and isoleucine biosynthesis; Propanoate metabolism; Terpenoid backbone biosynthesis
